A KEGG organism pathway
Organism: Planktothrix agardhii (Prokaryotes > Bacteria > Cyanobacteriota > Planktothrix)
Projected from a reference pathway through KEGG orthologs, so not all of it need apply to this organism.
Only part of this genome's gene assignments is listed here.

Interactions and regulation (reference wiring, genes placed by orthology):
- NIES204_26460 [iscS]/NIES204_40210 [iscS] activates NIES204_17970 [TST].
- NIES204_26460 [iscS]/NIES204_40210 [iscS] activates NIES204_15790 [moeZR].

Genes:
- trmU (NIES204_10310): tRNA (5-methylaminomethyl-2-thiouridylate)-methyltransferase [K00566; EC 2.8.1.13]
- NIES204_17970: 3-mercaptopyruvate sulfurtransferase [K01011; EC 2.8.1.1, 2.8.1.2]
- thiS (NIES204_27670): sulfur carrier protein [K03154]
- moaE (NIES204_03560): molybdopterin converting factor subunit 2 [K03635; EC 2.8.1.12]
- NIES204_13830: molybdenum cofactor biosynthesis protein C [K03637; EC 4.6.1.17]
- NIES204_39480: molybdenum cofactor synthesis domain-containing protein [K03638; EC 2.7.7.75]
- NIES204_25190: GTP cyclohydrolase subunit MoaA [K03639; EC 4.1.99.22]
- NIES204_26460: putative cysteine desulfurase [K04487; EC 2.8.1.7]
- NIES204_40210: aromatic amino acid beta-eliminating lyase/threonine aldolase [K04487; EC 2.8.1.7]
- NIES204_15790: UBA/THIF-type NAD/FAD-binding protein [K21147; EC 2.7.7.80, 2.7.7.-, 2.8.1.11, 2.8.1.-]

This pathway is Sulfur relay system - Planktothrix agardhii.
KEGG pathway pagh04122
Class: Genetic Information Processing > Folding, sorting and degradation

Ubiquitin and ubiquitin-like proteins (Ubls) are signalling messengers that control many cellular functions, such as cell proliferation, apoptosis, and DNA repair. It is suggested that Ub-protein modification evolved from prokaryotic sulfurtransfer systems. Molybdenum cofactor (Moco) and thiamin are sulfur-containing cofactors whose biosynthesis includes a key sulfur transfer step that uses unique sulfur carrier proteins, MoaD and ThiS. Ubiquitin, MoaD, and ThiS are all structurally related proteins whose C-termini are activated through adenylation by homologous E1-like enzymes. s2T biosynthesis may share similar chemistry with Moco and thiamin synthesis. In Saccharomyces cerevisiae, Urm1 and Uba4 function as part of a ubl protein conjugation system, though they have sequence homology to bacterial sulfur-transfer enzymes and the ability to function in sulfur transfer.
